Organism: Mahella australiensis 50-1 BON, genome GCF_000213255.1 (Clostridia); 6 of 6 orthologous groups of one pathway present.

- RnfA, Na+-translocating ferredoxin:NAD+ oxidoreductase RNF, RnfA subunit (COG4657; EC 7.2.1.2): MAHAU_RS05760 (WP_013780784.1, 194 aa)
  2 reduced [2Fe-2S]-[ferredoxin] + Na(+)(in) + NAD(+) + H(+) = 2 oxidized [2Fe-2S]-[ferredoxin] + Na(+)(out) + NADH
- RnfB, Na+-translocating ferredoxin:NAD+ oxidoreductase RNF, RnfB subunit (COG2878; EC 7.2.1.2): MAHAU_RS05765 (WP_013780785.1, 276 aa)
  2 reduced [2Fe-2S]-[ferredoxin] + Na(+)(in) + NAD(+) + H(+) = 2 oxidized [2Fe-2S]-[ferredoxin] + Na(+)(out) + NADH
- RnfC, Na+-translocating ferredoxin:NAD+ oxidoreductase  RNF, RnfC subunit (COG4656; EC 7.2.1.2): MAHAU_RS04095 (WP_013780457.1, 443 aa), MAHAU_RS05740 (WP_041644386.1, 444 aa)
  2 reduced [2Fe-2S]-[ferredoxin] + Na(+)(in) + NAD(+) + H(+) = 2 oxidized [2Fe-2S]-[ferredoxin] + Na(+)(out) + NADH
- RnfD, Na+-translocating ferredoxin:NAD+ oxidoreductase  RNF, RnfD subunit (COG4658; EC 7.2.1.2): MAHAU_RS05745 (WP_013780781.1, 318 aa)
  2 reduced [2Fe-2S]-[ferredoxin] + Na(+)(in) + NAD(+) + H(+) = 2 oxidized [2Fe-2S]-[ferredoxin] + Na(+)(out) + NADH
- RnfE, Na+-translocating ferredoxin:NAD+ oxidoreductase  RNF, RnfE subunit (COG4660; EC 7.2.1.2): MAHAU_RS05755 (WP_013780783.1, 208 aa)
  2 reduced [2Fe-2S]-[ferredoxin] + Na(+)(in) + NAD(+) + H(+) = 2 oxidized [2Fe-2S]-[ferredoxin] + Na(+)(out) + NADH
- RnfG, Na+-translocating ferredoxin:NAD+ oxidoreductase RNF, RnfG subunit (COG4659; EC 7.2.1.2): MAHAU_RS05750 (WP_013780782.1, 206 aa)
  2 reduced [2Fe-2S]-[ferredoxin] + Na(+)(in) + NAD(+) + H(+) = 2 oxidized [2Fe-2S]-[ferredoxin] + Na(+)(out) + NADH

Pathway or system: Na+-translocating Fd:NADH oxidoreductase.
